Organism: Cysteiniphilum litorale. Proteins placed by automatic annotation (unreviewed entries).

Other members. Genes: efp (GCM10010995_01100, A0A8J2Z1W8)

Pathway: polypeptide chain elongation (protein biosynthesis) in Cysteiniphilum litorale.
